Stachyose biosynthesis

Organism: Theobroma cacao
Source: Plant Reactome R-TCA-1119417; GO: stachyose biosynthetic process (GO:0033532)

Inferred computationally, by protein orthology, from the curated rice pathway; names of forms and residue numbers follow that pathway's proteins.

Part of: Carbohydrate metabolism

Steps in order:

Step 1. Galactinol--sucrose galactosyltransferase
Reaction: galactinol + Suc => myo-inositol + raffinose
Compartment: cytosol
Enzyme or catalyst: TCM_016942, galactinol-sucrose galactosyltransferase activity (EC 2.4.1.82)
Where:
  galactinol = alpha-D-galactosyl-(1->3)-1D-myo-inositol
  Suc = sucrose
Followed by: step 2

Step 2. stachyose synthase
Reaction: galactinol + raffinose => myo-inositol + stachyose
Compartment: cytosol
Enzyme or catalyst: TCM_024718, hydrolase activity, hydrolyzing O-glycosyl compounds (EC 3.2.1)

Members (2): TCM_016942, TCM_024718